# Lysine biosynthesis - Xenorhabdus doucetiae
KEGG pathway xdo00300
Organism: Xenorhabdus doucetiae (Prokaryotes > Bacteria > Enterobacteria > Xenorhabdus)
The steps and any description are KEGG's general ones. This genome's genes are matched to them by orthology.
Class: Metabolism > Amino acid metabolism

Lysine biosynthesis, succinyl-DAP pathway, aspartate => lysine (module M00016, complete in this genome):
Step 1: L-Aspartate => 4-Phospho-L-aspartate. ATP + L-Aspartate <=> ADP + 4-Phospho-L-aspartate (R00480, EC 2.7.2.4). Catalysed by aspartate kinase: lysC (XDD1_3263); bifunctional aspartokinase / homoserine dehydrogenase 1: thrA (XDD1_0780); bifunctional aspartokinase / homoserine dehydrogenase 2: metL (XDD1_0203).
Step 2: 4-Phospho-L-aspartate => L-Aspartate 4-semialdehyde. L-Aspartate 4-semialdehyde + Orthophosphate + NADP+ <=> 4-Phospho-L-aspartate + NADPH + H+ (R02291, EC 1.2.1.11). Catalysed by aspartate-semialdehyde dehydrogenase: asd (XDD1_0009).
Step 3: L-Aspartate 4-semialdehyde => (2S,4S)-4-Hydroxy-2,3,4,5-tetrahydrodipicolinate. L-Aspartate 4-semialdehyde + Pyruvate <=> (2S,4S)-4-Hydroxy-2,3,4,5-tetrahydrodipicolinate + H2O (R10147, EC 4.3.3.7). Catalysed by 4-hydroxy-tetrahydrodipicolinate synthase: dapA (XDD1_2416).
Step 4: (2S,4S)-4-Hydroxy-2,3,4,5-tetrahydrodipicolinate => 2,3,4,5-Tetrahydrodipicolinate. 2,3,4,5-Tetrahydrodipicolinate + NAD+ + H2O <=> (2S,4S)-4-Hydroxy-2,3,4,5-tetrahydrodipicolinate + NADH + H+ (R04198, EC 1.17.1.8). Catalysed by 4-hydroxy-tetrahydrodipicolinate reductase: dapB (XDD1_0744). Alternatively: 2,3,4,5-Tetrahydrodipicolinate + NADP+ + H2O <=> (2S,4S)-4-Hydroxy-2,3,4,5-tetrahydrodipicolinate + NADPH + H+ (R04199, EC 1.17.1.8). Catalysed by 4-hydroxy-tetrahydrodipicolinate reductase: dapB.
Step 5: 2,3,4,5-Tetrahydrodipicolinate => N-Succinyl-2-L-amino-6-oxoheptanedioate. Succinyl-CoA + 2,3,4,5-Tetrahydrodipicolinate + H2O <=> CoA + N-Succinyl-2-L-amino-6-oxoheptanedioate (R04365, EC 2.3.1.117). Catalysed by 2,3,4,5-tetrahydropyridine-2,6-dicarboxylate N-succinyltransferase: dapD (XDD1_3309).
Step 6: N-Succinyl-2-L-amino-6-oxoheptanedioate <=> N-Succinyl-LL-2,6-diaminoheptanedioate. N-Succinyl-LL-2,6-diaminoheptanedioate + 2-Oxoglutarate <=> N-Succinyl-2-L-amino-6-oxoheptanedioate + L-Glutamate (R04475, EC 2.6.1.17). Catalysed by acetylornithine/N-succinyldiaminopimelate aminotransferase: argD (XDD1_3668).
Step 7: N-Succinyl-LL-2,6-diaminoheptanedioate => LL-2,6-Diaminoheptanedioate. N-Succinyl-LL-2,6-diaminoheptanedioate + H2O <=> Succinate + LL-2,6-Diaminoheptanedioate (R02734, EC 3.5.1.18). Catalysed by succinyl-diaminopimelate desuccinylase: dapE (XDD1_2410).
Step 8: LL-2,6-Diaminoheptanedioate <=> meso-2,6-Diaminoheptanedioate (R02735, EC 5.1.1.7). Catalysed by diaminopimelate epimerase: dapF (XDD1_0368).
Step 9: meso-2,6-Diaminoheptanedioate => L-Lysine. meso-2,6-Diaminoheptanedioate <=> L-Lysine + CO2 (R00451, EC 4.1.1.20). Catalysed by diaminopimelate decarboxylase: lysA (XDD1_1165), XDD1_1964.

Further reactions:
* meso-2,6-Diaminoheptanedioate => UDP-N-acetylmuramoyl-L-alanyl-gamma-D-glutamyl-meso-2,6-diaminopimelate. ATP + UDP-N-acetylmuramoyl-L-alanyl-D-glutamate + meso-2,6-Diaminoheptanedioate <=> ADP + Orthophosphate + UDP-N-acetylmuramoyl-L-alanyl-gamma-D-glutamyl-meso-2,6-diaminopimelate (R02788, EC 6.3.2.13). Catalysed by UDP-N-acetylmuramoyl-L-alanyl-D-glutamate--2,6-diaminopimelate ligase: murE (XDD1_3023).
* UDP-N-acetylmuramoyl-L-alanyl-gamma-D-glutamyl-meso-2,6-diaminopimelate => UDP-N-acetylmuramoyl-L-alanyl-D-glutamyl-6-carboxy-L-lysyl-D-alanyl-D-alanine. ATP + UDP-N-acetylmuramoyl-L-alanyl-gamma-D-glutamyl-meso-2,6-diaminopimelate + D-Alanyl-D-alanine <=> ADP + Orthophosphate + UDP-N-acetylmuramoyl-L-alanyl-D-glutamyl-6-carboxy-L-lysyl-D-alanyl-D-alanine (R04617, EC 6.3.2.10). Catalysed by UDP-N-acetylmuramoyl-tripeptide--D-alanyl-D-alanine ligase: murF (XDD1_3022).
* L-Homoserine <=> L-Aspartate 4-semialdehyde. L-Homoserine + NAD+ <=> L-Aspartate 4-semialdehyde + NADH + H+ (R01773, EC 1.1.1.3). Catalysed by bifunctional aspartokinase / homoserine dehydrogenase 1: thrA; bifunctional aspartokinase / homoserine dehydrogenase 2: metL.
* L-Homoserine <=> L-Aspartate 4-semialdehyde. L-Homoserine + NADP+ <=> L-Aspartate 4-semialdehyde + NADPH + H+ (R01775, EC 1.1.1.3). Catalysed by bifunctional aspartokinase / homoserine dehydrogenase 1: thrA; bifunctional aspartokinase / homoserine dehydrogenase 2: metL.

Modules complete in this genome:
* Lysine biosynthesis, succinyl-DAP pathway, aspartate => lysine (M00016)
